Organism: Salix purpurea
Source: PlantRegMap
Method: promoter scan with the factor's binding motif, no further support

Genes with the motif in their promoter (591):
SapurV1A.4358s0010, SapurV1A.2296s0030, SapurV1A.0446s0040, SapurV1A.0887s0010, SapurV1A.0918s0050, SapurV1A.3945s0010, SapurV1A.0272s0010, SapurV1A.1836s0090, SapurV1A.0910s0200, SapurV1A.0023s0950, SapurV1A.0289s0410, SapurV1A.0306s0320, SapurV1A.0663s0050, SapurV1A.0691s0080, SapurV1A.0080s0020, SapurV1A.0162s0400, SapurV1A.0171s0480, SapurV1A.0065s0320, SapurV1A.0895s0070, SapurV1A.1325s0030, SapurV1A.1157s0080, SapurV1A.1318s0030, SapurV1A.0344s0190, SapurV1A.0439s0040, SapurV1A.2866s0020,
SapurV1A.0644s0030, SapurV1A.0001s0400, SapurV1A.5150s0010, SapurV1A.1829s0060, SapurV1A.0456s0190, SapurV1A.1146s0050, SapurV1A.5606s0010, SapurV1A.2105s0020, SapurV1A.4657s0010, SapurV1A.0446s0190, SapurV1A.0067s0320, SapurV1A.3437s0010, SapurV1A.2078s0050, SapurV1A.0214s0350, SapurV1A.0005s0820, SapurV1A.1800s0010, SapurV1A.0218s0160, SapurV1A.0364s0010, SapurV1A.0111s0070, SapurV1A.0017s0950, SapurV1A.0092s0230, SapurV1A.0030s0360, SapurV1A.0196s0070, SapurV1A.0070s0720, SapurV1A.0050s0030,
SapurV1A.0145s0050, SapurV1A.1212s0090, SapurV1A.0508s0050, SapurV1A.0535s0110, SapurV1A.0928s0120, SapurV1A.0312s0030, SapurV1A.1205s0080, SapurV1A.0518s0240, SapurV1A.0018s0900, SapurV1A.0691s0020, SapurV1A.0041s0160, SapurV1A.0925s0140, SapurV1A.0029s0830, SapurV1A.4103s0010, SapurV1A.0266s0070, SapurV1A.0810s0080, SapurV1A.0820s0060, SapurV1A.0161s0160, SapurV1A.2632s0010, SapurV1A.0233s0330, SapurV1A.0348s0280, SapurV1A.0017s0090, SapurV1A.1151s0030, SapurV1A.0099s0030, SapurV1A.0484s0070,
SapurV1A.0285s0290, SapurV1A.2044s0010, SapurV1A.0103s0050, SapurV1A.0604s0270, SapurV1A.0748s0020, SapurV1A.0198s0270, SapurV1A.1351s0090, SapurV1A.0141s0030, SapurV1A.1526s0040, SapurV1A.0533s0240, SapurV1A.2060s0030, SapurV1A.4375s0010, SapurV1A.0136s0480, SapurV1A.1459s0060, SapurV1A.0483s0060, SapurV1A.0824s0090, SapurV1A.0110s0320, SapurV1A.0120s0230, SapurV1A.2970s0020, SapurV1A.0916s0030, SapurV1A.0054s0270, SapurV1A.0120s0350, SapurV1A.0237s0360, SapurV1A.1258s0080, SapurV1A.2445s0010,
SapurV1A.0248s0130, SapurV1A.0616s0070, SapurV1A.0058s0590, SapurV1A.0120s0250, SapurV1A.1786s0020, SapurV1A.0607s0170, SapurV1A.0148s0160, SapurV1A.5686s0010, SapurV1A.0227s0030, SapurV1A.0484s0040, SapurV1A.0133s0100, SapurV1A.0242s0060, SapurV1A.0108s0220, SapurV1A.4731s0010, SapurV1A.0095s0010, SapurV1A.0243s0090, SapurV1A.0873s0020, SapurV1A.0594s0180, SapurV1A.1253s0040, SapurV1A.0911s0090, SapurV1A.0096s0130, SapurV1A.0029s0250, SapurV1A.0325s0050, SapurV1A.0088s0110, SapurV1A.5881s0010,
SapurV1A.0708s0140, SapurV1A.0580s0210, SapurV1A.0224s0030, SapurV1A.0902s0140, SapurV1A.1500s0040, SapurV1A.0727s0050, SapurV1A.0444s0150, SapurV1A.0036s0820, SapurV1A.0055s0150, SapurV1A.5766s0020, SapurV1A.0862s0250, SapurV1A.0070s0060, SapurV1A.1930s0010, SapurV1A.1917s0050, SapurV1A.0169s0040, SapurV1A.0221s0110, SapurV1A.0204s0270, SapurV1A.1645s0030, SapurV1A.0082s0490, SapurV1A.0013s0100, SapurV1A.0601s0190, SapurV1A.1791s0010, SapurV1A.0214s0040, SapurV1A.0602s0060, SapurV1A.0997s0020,
SapurV1A.0989s0040, SapurV1A.2196s0020, SapurV1A.0173s0090, SapurV1A.0200s0180, SapurV1A.0490s0190, SapurV1A.2002s0050, SapurV1A.0634s0080, SapurV1A.0184s0060, SapurV1A.2196s0010, SapurV1A.0037s0680, SapurV1A.0048s0140, SapurV1A.0810s0040, SapurV1A.0554s0180, SapurV1A.0237s0240, SapurV1A.1167s0070, SapurV1A.0371s0130, SapurV1A.0923s0010, SapurV1A.0391s0030, SapurV1A.0192s0160, SapurV1A.0979s0060, SapurV1A.0451s0060, SapurV1A.0262s0390, SapurV1A.0823s0220, SapurV1A.0880s0090, SapurV1A.1142s0100,
SapurV1A.0327s0170, SapurV1A.0725s0160, SapurV1A.0218s0260, SapurV1A.0222s0320, SapurV1A.3824s0010, SapurV1A.0857s0130, SapurV1A.0907s0070, SapurV1A.0840s0070, SapurV1A.0003s0010, SapurV1A.5776s0010, SapurV1A.0690s0110, SapurV1A.0186s0500, SapurV1A.0860s0080, SapurV1A.0386s0030, SapurV1A.1475s0090, SapurV1A.1532s0060, SapurV1A.0742s0160, SapurV1A.0593s0010, SapurV1A.1820s0040, SapurV1A.1138s0050, SapurV1A.3090s0010, SapurV1A.0084s0600, SapurV1A.0108s0320, SapurV1A.0447s0140, SapurV1A.2390s0040,
SapurV1A.0407s0110, SapurV1A.1765s0030, SapurV1A.0184s0390, SapurV1A.1694s0060, SapurV1A.0794s0100, SapurV1A.2400s0010, SapurV1A.0287s0260, SapurV1A.0775s0110, SapurV1A.0229s0150, SapurV1A.0153s0260, SapurV1A.2631s0010, SapurV1A.1350s0020, SapurV1A.1995s0030, SapurV1A.0052s0090, SapurV1A.0182s0170, SapurV1A.0176s0050, SapurV1A.1192s0010, SapurV1A.4234s0010, SapurV1A.0498s0250, SapurV1A.1472s0120, SapurV1A.0284s0100, SapurV1A.0348s0090, SapurV1A.0033s0520, SapurV1A.0352s0310, SapurV1A.1568s0010,
SapurV1A.0001s0440, SapurV1A.0220s0320, SapurV1A.0538s0070, SapurV1A.0043s0190, SapurV1A.0153s0140, SapurV1A.0020s0340, SapurV1A.0632s0080, SapurV1A.0650s0140, SapurV1A.0602s0120, SapurV1A.0505s0040, SapurV1A.0043s0740, SapurV1A.2560s0010, SapurV1A.0312s0260, SapurV1A.0197s0210, SapurV1A.2918s0010, SapurV1A.0067s0620, SapurV1A.0088s0340, SapurV1A.1012s0130, SapurV1A.0084s0510, SapurV1A.0108s0030, SapurV1A.0005s1240, SapurV1A.0420s0160, SapurV1A.0190s0240, SapurV1A.1195s0110, SapurV1A.1473s0010,
SapurV1A.0020s0060, SapurV1A.0053s0870, SapurV1A.1747s0040, SapurV1A.0086s0540, SapurV1A.0295s0360, SapurV1A.0722s0020, SapurV1A.0191s0190, SapurV1A.0434s0090, SapurV1A.0014s1040, SapurV1A.3785s0010, SapurV1A.0239s0020, SapurV1A.0556s0060, SapurV1A.0076s0280, SapurV1A.1748s0040, SapurV1A.0862s0210, SapurV1A.0425s0040, SapurV1A.0103s0060, SapurV1A.0289s0280, SapurV1A.0094s0140, SapurV1A.0220s0470, SapurV1A.0173s0160, SapurV1A.0225s0310, SapurV1A.0002s0870, SapurV1A.0433s0250, SapurV1A.2116s0030,
SapurV1A.0108s0200, SapurV1A.0267s0300, SapurV1A.0440s0030, SapurV1A.0046s0170, SapurV1A.0236s0460, SapurV1A.0164s0410, SapurV1A.0280s0300, SapurV1A.0576s0040, SapurV1A.0308s0090, SapurV1A.0636s0020, SapurV1A.0505s0050, SapurV1A.0779s0180, SapurV1A.1547s0040, SapurV1A.5628s0010, SapurV1A.0025s0180, SapurV1A.6676s0010, SapurV1A.0430s0230, SapurV1A.1774s0020, SapurV1A.1017s0080, SapurV1A.0237s0280, SapurV1A.0067s0500, SapurV1A.0945s0010, SapurV1A.0686s0140, SapurV1A.0223s0300, SapurV1A.0012s0510,
SapurV1A.0092s0300, SapurV1A.0099s0320, SapurV1A.0477s0010, SapurV1A.0041s0080, SapurV1A.0013s0440, SapurV1A.0580s0140, SapurV1A.0421s0080, SapurV1A.0203s0150, SapurV1A.2241s0010, SapurV1A.0576s0130, SapurV1A.0834s0170, SapurV1A.0903s0090, SapurV1A.0128s0280, SapurV1A.0032s0010, SapurV1A.0133s0240, SapurV1A.0616s0020, SapurV1A.0190s0270, SapurV1A.0056s0450, SapurV1A.0739s0200, SapurV1A.0289s0400, SapurV1A.4544s0010, SapurV1A.0185s0230, SapurV1A.0282s0100, SapurV1A.0058s0440, SapurV1A.0215s0100,
SapurV1A.0993s0110, SapurV1A.1618s0030, SapurV1A.0043s0690, SapurV1A.0298s0100, SapurV1A.0993s0100, SapurV1A.0660s0170, SapurV1A.0540s0090, SapurV1A.0542s0220, SapurV1A.0206s0280, SapurV1A.3074s0020, SapurV1A.0423s0250, SapurV1A.0062s0110, SapurV1A.0708s0090, SapurV1A.0162s0150, SapurV1A.0697s0020, SapurV1A.0010s0010, SapurV1A.0125s0540, SapurV1A.0125s0420, SapurV1A.0855s0050, SapurV1A.1829s0070, SapurV1A.0022s0330, SapurV1A.1405s0010, SapurV1A.0577s0070, SapurV1A.0294s0080, SapurV1A.0551s0040,
SapurV1A.0235s0120, SapurV1A.0012s0930, SapurV1A.0468s0200, SapurV1A.1212s0120, SapurV1A.0559s0180, SapurV1A.0222s0050, SapurV1A.0034s0030, SapurV1A.0803s0060, SapurV1A.0453s0250, SapurV1A.0539s0110, SapurV1A.0229s0070, SapurV1A.0042s0050, SapurV1A.0262s0090, SapurV1A.0749s0070, SapurV1A.0136s0120, SapurV1A.1910s0020, SapurV1A.0004s0940, SapurV1A.2062s0010, SapurV1A.0676s0020, SapurV1A.1571s0020, SapurV1A.4418s0010, SapurV1A.0219s0370, SapurV1A.1144s0100, SapurV1A.1264s0060, SapurV1A.0580s0080,
SapurV1A.0281s0020, SapurV1A.0812s0090, SapurV1A.0171s0160, SapurV1A.0372s0070, SapurV1A.0120s0390, SapurV1A.1820s0030, SapurV1A.1670s0040, SapurV1A.0290s0010, SapurV1A.3905s0010, SapurV1A.0459s0030, SapurV1A.0644s0180, SapurV1A.0510s0050, SapurV1A.0396s0210, SapurV1A.0974s0110, SapurV1A.0014s0540, SapurV1A.0053s0370, SapurV1A.2193s0040, SapurV1A.0974s0050, SapurV1A.0602s0040, SapurV1A.0168s0290, SapurV1A.0141s0240, SapurV1A.0365s0070, SapurV1A.1098s0090, SapurV1A.0048s0520, SapurV1A.0306s0330,
SapurV1A.0154s0210, SapurV1A.0018s0850, SapurV1A.0495s0100, SapurV1A.0075s0010, SapurV1A.0444s0080, SapurV1A.0297s0120, SapurV1A.1275s0050, SapurV1A.0865s0100, SapurV1A.0029s0280, SapurV1A.0995s0030, SapurV1A.0426s0110, SapurV1A.4114s0010, SapurV1A.0478s0210, SapurV1A.0111s0180, SapurV1A.0292s0100, SapurV1A.0001s2460, SapurV1A.0206s0360, SapurV1A.0460s0050, SapurV1A.1377s0050, SapurV1A.0490s0230, SapurV1A.1391s0060, SapurV1A.0266s0090, SapurV1A.0002s0810, SapurV1A.1040s0020, SapurV1A.0701s0170,
SapurV1A.1618s0020, SapurV1A.0957s0100, SapurV1A.1454s0040, SapurV1A.0045s0490, SapurV1A.4160s0010, SapurV1A.4571s0010, SapurV1A.0191s0370, SapurV1A.2542s0010, SapurV1A.0275s0070, SapurV1A.1447s0010, SapurV1A.0109s0150, SapurV1A.0404s0140, SapurV1A.0045s0120, SapurV1A.1331s0010, SapurV1A.0196s0340, SapurV1A.0066s0170, SapurV1A.1480s0100, SapurV1A.0020s0310, SapurV1A.0966s0050, SapurV1A.0215s0200, SapurV1A.5796s0010, SapurV1A.2783s0020, SapurV1A.0025s0890, SapurV1A.0403s0080, SapurV1A.1412s0010,
SapurV1A.0460s0180, SapurV1A.0374s0340, SapurV1A.0281s0180, SapurV1A.0034s0540, SapurV1A.0200s0120, SapurV1A.0037s0670, SapurV1A.0039s0640, SapurV1A.1342s0060, SapurV1A.0019s0930, SapurV1A.1314s0010, SapurV1A.1114s0100, SapurV1A.0979s0030, SapurV1A.0627s0070, SapurV1A.1029s0060, SapurV1A.0174s0130, SapurV1A.0336s0020, SapurV1A.0076s0220, SapurV1A.1544s0050, SapurV1A.0036s1080, SapurV1A.0255s0230, SapurV1A.0892s0090, SapurV1A.0237s0250, SapurV1A.0258s0260, SapurV1A.0060s0060, SapurV1A.0225s0340,
SapurV1A.0088s0570, SapurV1A.0423s0240, SapurV1A.0266s0200, SapurV1A.1596s0020, SapurV1A.0754s0110, SapurV1A.0059s0660, SapurV1A.0433s0180, SapurV1A.0025s0140, SapurV1A.5315s0010, SapurV1A.0611s0120, SapurV1A.3506s0010, SapurV1A.0113s0400, SapurV1A.0474s0150, SapurV1A.0118s0060, SapurV1A.0192s0150, SapurV1A.1539s0010, SapurV1A.0347s0150, SapurV1A.0447s0060, SapurV1A.2003s0030, SapurV1A.0138s0040, SapurV1A.1357s0130, SapurV1A.0303s0040, SapurV1A.0028s0820, SapurV1A.0047s0190, SapurV1A.0344s0320,
SapurV1A.0220s0510, SapurV1A.0038s0930, SapurV1A.2045s0010, SapurV1A.1125s0060, SapurV1A.0153s0250, SapurV1A.0843s0180, SapurV1A.0450s0130, SapurV1A.0296s0060, SapurV1A.2160s0010, SapurV1A.0099s0340, SapurV1A.0007s1140, SapurV1A.0911s0040, SapurV1A.0321s0110, SapurV1A.0779s0190, SapurV1A.0236s0310, SapurV1A.1721s0010, SapurV1A.0093s0510, SapurV1A.0395s0050, SapurV1A.0489s0040, SapurV1A.1319s0040, SapurV1A.1322s0010, SapurV1A.0892s0080, SapurV1A.1765s0040, SapurV1A.0002s0080, SapurV1A.3292s0010,
SapurV1A.0412s0230, SapurV1A.1021s0020, SapurV1A.0028s0480, SapurV1A.0911s0100, SapurV1A.0309s0100, SapurV1A.1053s0010, SapurV1A.0774s0080, SapurV1A.0352s0180, SapurV1A.0514s0290, SapurV1A.0070s0050, SapurV1A.0792s0020, SapurV1A.0164s0340, SapurV1A.0012s0460, SapurV1A.1078s0020, SapurV1A.0260s0060, SapurV1A.1011s0030, SapurV1A.2765s0020, SapurV1A.2117s0020, SapurV1A.0650s0050, SapurV1A.0941s0020, SapurV1A.0539s0190, SapurV1A.0084s0160, SapurV1A.0408s0070, SapurV1A.0699s0100, SapurV1A.0361s0210,
SapurV1A.0182s0020, SapurV1A.0088s0560, SapurV1A.0626s0150, SapurV1A.0520s0050, SapurV1A.0118s0050, SapurV1A.0246s0160, SapurV1A.0119s0290, SapurV1A.0613s0170, SapurV1A.1664s0030, SapurV1A.3941s0010, SapurV1A.3106s0010, SapurV1A.0141s0220, SapurV1A.0352s0320, SapurV1A.0059s0590, SapurV1A.0276s0040, SapurV1A.0618s0140, SapurV1A.0775s0100, SapurV1A.0098s0050, SapurV1A.0022s0080, SapurV1A.0197s0230, SapurV1A.0054s0100, SapurV1A.0324s0140, SapurV1A.0093s0550, SapurV1A.0292s0260, SapurV1A.0042s0490,
SapurV1A.2057s0010, SapurV1A.0441s0180, SapurV1A.0553s0060, SapurV1A.0604s0160, SapurV1A.0974s0100, SapurV1A.2988s0010, SapurV1A.0013s0590, SapurV1A.0273s0220, SapurV1A.0604s0060, SapurV1A.1312s0080, SapurV1A.1239s0020, SapurV1A.0113s0200, SapurV1A.0135s0570, SapurV1A.3677s0020, SapurV1A.0164s0190, SapurV1A.3974s0010

Regulon: SapurV1A.0487s0060 targets
